A KEGG organism pathway
Organism: Aminobacter sp. MSH1 (Prokaryotes > Bacteria > Alphaproteobacteria > Aminobacter)
The steps and any description are KEGG's general ones. This genome's genes are matched to them by orthology.

[Reaction sequence 1 (genes listed for only part of it)]
(1) Acetyl-CoA + Oxaloacetate <=> Citrate. Citrate + CoA <=> Acetyl-CoA + H2O + Oxaloacetate (R00351, EC 2.3.3.1). Catalysed by citrate synthase: gltA_1 (CO731_03357), citA (CO731_03998).
(2) Citrate <=> cis-Aconitate. Citrate <=> cis-Aconitate + H2O (R01325, EC 4.2.1.3). Catalysed by aconitate hydratase A / 2-methylisocitrate dehydratase: acnA_1 (CO731_01075), acnA_2 (CO731_01862).
(3) cis-Aconitate <=> Isocitrate. Isocitrate <=> cis-Aconitate + H2O (R01900, EC 4.2.1.3). Catalysed by aconitate hydratase A / 2-methylisocitrate dehydratase: acnA_1, acnA_2.
(4) Isocitrate => Glyoxylate. Isocitrate <=> Succinate + Glyoxylate (R00479, EC 4.1.3.1). Catalysed by isocitrate/methylisocitrate lyase: CO731_01951, icl (CO731_04791).
(5) Acetyl-CoA + Glyoxylate => (S)-Malate. (S)-Malate + CoA <=> Acetyl-CoA + H2O + Glyoxylate (R00472, EC 2.3.3.9). Catalysed by malate synthase: glcB_1 (CO731_00046), glcB_3 (CO731_00631), glcB_4 (CO731_05399). Alternatively: L-Malyl-CoA <=> Acetyl-CoA + Glyoxylate (R00473, EC 4.1.3.24). Catalysed by malyl-CoA/(S)-citramalyl-CoA lyase: mcl1 (CO731_05425). Then: L-Malyl-CoA + H2O <=> (S)-Malate + CoA (R10612). No gene is listed for this reaction.
(6) (S)-Malate <=> Oxaloacetate. (S)-Malate + NAD+ <=> Oxaloacetate + NADH + H+ (R00342, EC 1.1.1.37). Catalysed by malate dehydrogenase: mdh_2 (CO731_01076).

[Reaction sequence 2]
(1) Propanoyl-CoA => (S)-Methylmalonyl-CoA. ATP + Propanoyl-CoA + HCO3- <=> ADP + Orthophosphate + (S)-Methylmalonyl-CoA (R01859, EC 6.4.1.3). Catalysed by propionyl-CoA carboxylase alpha subunit: accA1_1 (CO731_00954); propionyl-CoA carboxylase beta subunit: accD5 (CO731_00955).
(2) (S)-Methylmalonyl-CoA => (R)-Methylmalonyl-CoA. (R)-Methylmalonyl-CoA <=> (S)-Methylmalonyl-CoA (R02765, EC 5.1.99.1). Catalysed by methylmalonyl-CoA/ethylmalonyl-CoA epimerase: CO731_02926.
(3) (R)-Methylmalonyl-CoA <=> Succinyl-CoA (R00833, EC 5.4.99.2). Catalysed by methylmalonyl-CoA mutase: scpA_1 (CO731_00952).

[Reaction sequence 3 (genes listed for only part of it)]
(1) Acetyl-CoA => Acetoacetyl-CoA. 2 Acetyl-CoA <=> CoA + Acetoacetyl-CoA (R00238, EC 2.3.1.9). Catalysed by acetyl-CoA C-acetyltransferase: phbA (CO731_01323), fadI (CO731_01773), CO731_04441, fadA (CO731_05062).
(2) Acetoacetyl-CoA => (R)-3-Hydroxybutanoyl-CoA. (R)-3-Hydroxybutanoyl-CoA + NADP+ <=> Acetoacetyl-CoA + NADPH + H+ (R01977, EC 1.1.1.36). Catalysed by acetoacetyl-CoA reductase: fabG_4 (CO731_01324).
(3) (R)-3-Hydroxybutanoyl-CoA => Crotonoyl-CoA. Reaction R03027. No gene is listed for this step.
(4) Crotonoyl-CoA => (2S)-Ethylmalonyl-CoA. Reaction R09291. No gene is listed for this step.
(5) (2S)-Ethylmalonyl-CoA <=> (2R)-Ethylmalonyl-CoA (R09979, EC 5.1.99.1). Catalysed by methylmalonyl-CoA/ethylmalonyl-CoA epimerase: CO731_02926.
(6) (2R)-Ethylmalonyl-CoA => (2S)-Methylsuccinyl-CoA. Reaction R09292. No gene is listed for this step.
(7) (2S)-Methylsuccinyl-CoA => 2-Methylfumaryl-CoA. Reaction R09293. No gene is listed for this step.
(8) 2-Methylfumaryl-CoA => L-erythro-3-Methylmalyl-CoA. Reaction R05076. No gene is listed for this step.
(9) L-erythro-3-Methylmalyl-CoA => Propanoyl-CoA + Glyoxylate. Propanoyl-CoA + Glyoxylate <=> L-erythro-3-Methylmalyl-CoA (R00934, EC 4.1.3.24). Catalysed by malyl-CoA/(S)-citramalyl-CoA lyase: mcl1.
(10) Glyoxylate <=> L-Malyl-CoA. Reaction R00473 (mcl1), as in step 5 of reaction sequence 1.
(11) L-Malyl-CoA => (S)-Malate. Reaction R10612. No gene is listed for this step.
(12) From the product of step 9: Propanoyl-CoA => (S)-Methylmalonyl-CoA. Reaction R01859 (accA1_1, accD5), as in step 1 of reaction sequence 2.
(13) (S)-Methylmalonyl-CoA => (R)-Methylmalonyl-CoA. Reaction R02765 (CO731_02926), as in step 2 of reaction sequence 2.
(14) (R)-Methylmalonyl-CoA => Succinyl-CoA. Reaction R00833 (scpA_1), as in step 3 of reaction sequence 2.

[Further reactions]
* 2-Phosphoglycolate => Glycolate. 2-Phosphoglycolate + H2O <=> Glycolate + Orthophosphate (R01334, EC 3.1.3.18). Catalysed by phosphoglycolate phosphatase: gph_1 (CO731_03257), ppaX_2 (CO731_03401), gph_2 (CO731_05156).
* Glycolate + Oxygen <=> Glyoxylate + Hydrogen peroxide (R00475, EC 1.1.3.15). Catalysed by glycolate dehydrogenase FAD-linked subunit: CO731_04750; glycolate dehydrogenase FAD-binding subunit: CO731_04748; glycolate dehydrogenase iron-sulfur subunit: lutA (CO731_04746).
* Glyoxylate + L-Glutamate => 2-Oxoglutarate + Glycine. Glycine + 2-Oxoglutarate <=> Glyoxylate + L-Glutamate (R00372, EC 2.6.1.44). Catalysed by alanine-glyoxylate transaminase / serine-glyoxylate transaminase / serine-pyruvate transaminase: CO731_00756, CO731_04028, CO731_05424, CO731_05520.
* Glyoxylate => Glycine. L-Alanine + Glyoxylate <=> Pyruvate + Glycine (R00369, EC 2.6.1.44). Catalysed by alanine-glyoxylate transaminase / serine-glyoxylate transaminase / serine-pyruvate transaminase: CO731_00756, CO731_04028, CO731_05424, CO731_05520.
* Glycine => L-Serine. 5,10-Methylenetetrahydrofolate + Glycine + H2O <=> Tetrahydrofolate + L-Serine (R00945, EC 2.1.2.1). Catalysed by glycine hydroxymethyltransferase: glyA1_1 (CO731_03971), glyA1_2 (CO731_04026), glyA1_3 (CO731_05441).
* L-Serine + Glyoxylate <=> Hydroxypyruvate + Glycine (R00588, EC 2.6.1.45). Catalysed by alanine-glyoxylate transaminase / serine-glyoxylate transaminase / serine-pyruvate transaminase: CO731_00756, CO731_04028, CO731_05424, CO731_05520.
* Hydroxypyruvate => D-Glycerate. D-Glycerate + NAD+ <=> Hydroxypyruvate + NADH + H+ (R01388, EC 1.1.1.26, 1.1.1.81). Catalysed by glyoxylate reductase: CO731_00008; glyoxylate/hydroxypyruvate reductase: ghrA_1 (CO731_05253), ghrA_2 (CO731_05305).
* Hydroxypyruvate => D-Glycerate. D-Glycerate + NADP+ <=> Hydroxypyruvate + NADPH + H+ (R01392, EC 1.1.1.79, 1.1.1.81). Catalysed by glyoxylate/hydroxypyruvate reductase: ghrA_1, ghrA_2.
* Glycine => Ammonia. Glycine + Tetrahydrofolate + NAD+ <=> 5,10-Methylenetetrahydrofolate + Ammonia + CO2 + NADH + H+ (R01221, EC 1.4.1.27). Catalysed by glycine cleavage system P protein (glycine dehydrogenase): gcvP (CO731_03666); dihydrolipoyl dehydrogenase: lpd3 (CO731_01086), lpdV (CO731_01641), lpd_2 (CO731_03383); glycine cleavage system T protein (aminomethyltransferase): gcvT_2 (CO731_01159), gcvT_3 (CO731_01931), gcvT_12 (CO731_03664), gcvT_13 (CO731_04030), gcvT_14 (CO731_04521); glycine cleavage system H protein: gcvH (CO731_03665).
* Glyoxylate => 2-Hydroxy-3-oxopropanoate. 2 Glyoxylate <=> 2-Hydroxy-3-oxopropanoate + CO2 (R00013, EC 4.1.1.47). Catalysed by tartronate-semialdehyde synthase: gcl (CO731_03603).
* L-Aspartate + Glyoxylate => Glycine + Oxaloacetate. Glycine + Oxaloacetate <=> Glyoxylate + L-Aspartate (R00373, EC 2.6.1.35). Catalysed by glycine---oxaloacetate transaminase: CO731_00756.
* Glycine + Glyoxylate => D-erythro-3-Hydroxyaspartate. D-erythro-3-Hydroxyaspartate <=> Glycine + Glyoxylate (R09718, EC 4.1.3.41). Catalysed by 3-hydroxy-D-aspartate aldolase: dhaa (CO731_00754).
* D-erythro-3-Hydroxyaspartate => Iminoaspartate. D-erythro-3-Hydroxyaspartate <=> Iminoaspartate + H2O (R13464, EC 4.2.1.184). Catalysed by (3S)-3-hydroxy-D-aspartate dehydratase: psdht_1 (CO731_00755).
* Iminoaspartate => L-Aspartate. L-Aspartate + NAD+ <=> Iminoaspartate + NADH + H+ (R07410, EC 1.4.1.29). Catalysed by iminosuccinate reductase: CO731_00753.
* Formate <=> CO2. Formate + NAD+ <=> H+ + CO2 + NADH (R00519, EC 1.17.1.9). Catalysed by formate dehydrogenase: CO731_04283; formate dehydrogenase major subunit: CO731_05167; formate dehydrogenase iron-sulfur subunit: hndC (CO731_05166); formate dehydrogenase subunit delta: CO731_05169; formate dehydrogenase subunit gamma: hndA (CO731_05165).
* (S)-Malate => L-Malyl-CoA. ATP + (S)-Malate + CoA <=> ADP + Orthophosphate + L-Malyl-CoA (R01256, EC 6.2.1.9). Catalysed by malate-CoA ligase subunit alpha: sucD_2 (CO731_05427); malate-CoA ligase subunit beta: sucC_2 (CO731_05426).
* Glycolate <=> Glyoxylate. Glycolate + NADP+ <=> Glyoxylate + NADPH + H+ (R00465, EC 1.1.1.79). Catalysed by glyoxylate/hydroxypyruvate reductase: ghrA_1, ghrA_2.
* Glycolate => Glyoxylate. Glycolate + Acceptor <=> Glyoxylate + Reduced acceptor (R00476, EC 1.1.99.14). Catalysed by glycolate dehydrogenase FAD-linked subunit: CO731_04750; glycolate dehydrogenase FAD-binding subunit: CO731_04748; glycolate dehydrogenase iron-sulfur subunit: lutA.
* Glycolate <=> Glyoxylate. Glycolate + NAD+ <=> Glyoxylate + NADH + H+ (R00717, EC 1.1.1.26). Catalysed by glyoxylate reductase: CO731_00008.
* L-Glutamate => L-Glutamine. ATP + L-Glutamate + Ammonia <=> ADP + Orthophosphate + L-Glutamine (R00253, EC 6.3.1.2). Catalysed by glutamine synthetase: puuA_1 (CO731_02046), glnA_1 (CO731_02095), glnII (CO731_03403), glnA_2 (CO731_03408), puuA_2 (CO731_04795), glnT (CO731_05434).
* Hydroxypyruvate <=> 2-Hydroxy-3-oxopropanoate (R01394, EC 5.3.1.22). Catalysed by hydroxypyruvate isomerase: hyi (CO731_03602).
* D-Glycerate <=> 2-Hydroxy-3-oxopropanoate. D-Glycerate + NAD+ <=> 2-Hydroxy-3-oxopropanoate + NADH + H+ (R01745, EC 1.1.1.60). Catalysed by 2-hydroxy-3-oxopropionate reductase: glxR (CO731_03601).
* D-Glycerate <=> 2-Hydroxy-3-oxopropanoate. D-Glycerate + NADP+ <=> 2-Hydroxy-3-oxopropanoate + NADPH + H+ (R01747, EC 1.1.1.60). Catalysed by 2-hydroxy-3-oxopropionate reductase: glxR.
* D-Glycerate => 2-Phospho-D-glycerate. D-Glycerate + ATP <=> 2-Phospho-D-glycerate + ADP (R08572, EC 2.7.1.165). Catalysed by glycerate 2-kinase: ttuD_1 (CO731_02043), ttuD_2 (CO731_05429).
* Acetate => Acetyl-CoA. ATP + Acetate + CoA <=> AMP + Diphosphate + Acetyl-CoA (R00235, EC 6.2.1.1). Catalysed by acetyl-CoA synthetase: acsA_1 (CO731_01196), acsA_3 (CO731_01877).
* 4-Hydroxy-2-oxoglutarate <=> Pyruvate + Glyoxylate (R00470, EC 4.1.3.42). Catalysed by 2-dehydro-3-deoxyphosphogluconate aldolase / (4S)-4-hydroxy-2-oxoglutarate aldolase: eda (CO731_02160).
* N-Formylderivatives => Formate. N-Formyl-L-glutamate + H2O <=> Formate + L-Glutamate (R00525, EC 3.5.1.68). Catalysed by N-formylglutamate deformylase: CO731_04076, CO731_05334.

This pathway is Glyoxylate and dicarboxylate metabolism - Aminobacter sp. MSH1.
KEGG pathway amih00630
Class: Metabolism > Carbohydrate metabolism

[Modules complete in this genome]
* Glyoxylate cycle (M00012)
* Propanoyl-CoA metabolism, propanoyl-CoA => succinyl-CoA (M00741)
* Glycine cleavage system (M00621)
